AMP biosynthesis via salvage pathway in Nocardiopsis algeriensis

Class: Purine metabolism. Proteins placed by automatic annotation (unreviewed entries).

Sub-pathway: AMP from ADP
Step 1 of 1: adenylate kinase (EC 2.7.4.3). Genes: adk (FHS13_002987, A0A841IUV1)
  AMP + ATP = 2 ADP [RHEA:12973]

Sub-pathway: AMP from adenine
Step 1 of 1: adenine phosphoribosyltransferase (EC 2.4.2.7). Genes: apt (FHS13_003455, A0A841IW36)
  AMP + diphosphate = 5-phospho-alpha-D-ribose 1-diphosphate + adenine [RHEA:16609]
